# prostanoid biosynthetic pathway

Organism: Chlorocebus sabaeus
Source: Rat Genome Database Pathway Ontology annotations
Evidence codes: ISO sequence orthology

Those metabolic reactions involved in the synthesis of prostanoids, a class of eicosanoids that includes several families and which has important roles in the immune and vascular systems.

Genes annotated directly (2):
- PTGS1 (prostaglandin-endoperoxide synthase 1): ISO PMID:22679221
- PTGS2 (prostaglandin-endoperoxide synthase 2): ISO PMID:22679221

Further genes annotated to more specific terms (12):
- AKR1A1 (aldo-keto reductase family 1 member A1)
- AKR1C3 (aldo-keto reductase family 1 member C3)
- HPGDS (hematopoietic prostaglandin D synthase)
- LOC103218526 (carbonyl reductase [NADPH] 1)
- LOC103226928 (aldo-keto reductase family 1 member B1)
- PRXL2B (peroxiredoxin like 2B)
- PTGDS (prostaglandin D2 synthase)
- PTGES (prostaglandin E synthase)
- PTGES2 (prostaglandin E synthase 2)
- PTGES3 (prostaglandin E synthase 3)
- PTGIS (prostaglandin I2 synthase)
- TBXAS1 (thromboxane A synthase 1)

Identifier: PW:0001243
Parent terms: is a eicosanoid biosynthetic pathway; is a prostanoid metabolic pathway
Child terms with annotated genes: prostaglandin biosynthetic pathway (10); thromboxane biosynthetic pathway (1); prostacyclin biosynthetic pathway (1)
